Pectin degradation in Phyllobacterium phragmitis

Class: Glycan metabolism. Proteins placed by automatic annotation (unreviewed entries).

Sub-pathway: 2-dehydro-3-deoxy-D-gluconate from pectin
Step 4 of 5: 5-dehydro-4-deoxy-D-glucuronate isomerase (EC 5.3.1.17). Genes: kduI (C5748_24310, A0A2S9IK40), kduI (C5748_04610, A0A2S9IVZ2)
  5-dehydro-4-deoxy-D-glucuronate = 3-deoxy-D-glycero-2,5-hexodiulosonate [RHEA:23896]
